L-leucine degradation in Terfezia boudieri ATCC MYA-4762

Class: Amino-acid degradation. Proteins placed by automatic annotation (unreviewed entries).

Sub-pathway: (S)-3-hydroxy-3-methylglutaryl-CoA from 3-isovaleryl-CoA
Step 2 of 3: methylcrotonoyl-CoA carboxylase (EC 6.4.1.4). Genes: L211DRAFT_861905 (A0A3N4LN16)
  3-methylbut-2-enoyl-CoA + hydrogencarbonate + ATP = 3-methyl-(2E)-glutaconyl-CoA + ADP + phosphate + H(+) [RHEA:13589]
